Pyridoxal 5'-phosphate salvage in Sandaracinobacter neustonicus

Class: Cofactor metabolism. Proteins placed by automatic annotation (unreviewed entries).

Sub-pathway: pyridoxal 5'-phosphate from pyridoxine 5'-phosphate
Step 1 of 1: pyridoxal 5'-phosphate synthase (EC 1.4.3.5). Genes: pdxH (FJQ54_11685, A0A501XHF8)
  pyridoxine 5'-phosphate + O2 = pyridoxal 5'-phosphate + H2O2 [RHEA:15149]
  pyridoxamine 5'-phosphate + O2 + H2O = pyridoxal 5'-phosphate + H2O2 + NH4(+) [RHEA:15817]
